Organism: Rattus norvegicus

Inferred computationally, by protein orthology, from the curated human pathway; names of forms and residue numbers follow that pathway's proteins.

Steps (the source gives no order):

1. AKT phosphorylates FOXO transcription factors
Inputs: FOXO1,FOXO3,FOXO4,(FOXO6) + 3 ATP
Outputs: p-T24,S256,S319-FOXO1,p-T32,S253,S315-FOXO3,p-T32,S197,S262-FOXO4,(p-T26,S184-FOXO6) + 3 ADP
Location: nucleoplasm
Catalysed by: Active AKT, protein serine/threonine kinase activity (EC 2.7.11.-)
Where:
  FOXO1,FOXO3,FOXO4,(FOXO6) = any of FOXO1, FOXO3, FOXO4, FOXO6
  p-T24,S256,S319-FOXO1,p-T32,S253,S315-FOXO3,p-T32,S197,S262-FOXO4,(p-T26,S184-FOXO6) = any of phospho-Foxo1 {O-phospho-L-threonine at 24, O-phospho-L-serine at 256, O-phospho-L-serine at 319}, phospho-Foxo3 {O-phospho-L-serine at 253, O-phospho-L-serine at 315, O-phospho-L-threonine at 32}, phospho-Foxo4, phospho-Foxo6
  phospho-Foxo4: with O-phospho-L-serine at 197, O-phospho-L-serine at 262, O-phospho-L-threonine at 32
  phospho-Foxo6: with O-phospho-L-threonine at 26, O-phospho-L-serine at 184
  Active AKT = any of p-T308,S473-AKT1 (Akt1), Phospho-Akt2, Phospho-Akt3
  p-T308,S473-AKT1 (Akt1): with O-phospho-L-threonine at 308, O-phospho-L-serine at 473
  Phospho-Akt2: with O-phospho-L-threonine at 309, O-phospho-L-serine at 474
  Phospho-Akt3: with O-phospho-L-threonine at 305, O-phospho-L-serine at 472
PMID: 10102273, 10358075, 28866049, 15987244, 12857750
Leads on, in another pathway, to: AKT-phosphorylated FOXO1,FOXO3,FOXO4 translocate to the cytosol

2. AKT can phosphorylate RSK
Inputs: 2 ATP + Rps6kb2
Outputs: p-S15,S356-RPS6KB2 (Rps6kb2) + 2 ADP
Location: nucleoplasm
Catalysed by: Active AKT, protein serine/threonine kinase activity (EC 2.7.11.-)
Where:
  p-S15,S356-RPS6KB2 (Rps6kb2): with O-phospho-L-serine at 15, O-phospho-L-serine at 356
PMID: 10490848

3. AKT can phosphorylate NR4A1 (NUR77)
Inputs: ATP + NR4A1
Outputs: phospho-Nr4a1 + ADP
Location: nucleoplasm
Catalysed by: Active AKT, protein serine/threonine kinase activity (EC 2.7.11.-)
Where:
  phospho-Nr4a1: with O-phospho-L-serine at 351
PMID: 11274386

4. AKT phosphorylates CREB1
Inputs: ATP + CREB1
Outputs: phospho-Creb1 + ADP
Location: nucleoplasm
Catalysed by: Active AKT, protein serine/threonine kinase activity (EC 2.7.11.-)
Where:
  phospho-Creb1: with O-phospho-L-serine at 133
PMID: 9829964

Genes (10): Akt1, Akt2, Akt3, Creb1, Foxo1, Foxo3, Foxo4, Foxo6, Nr4a1, Rps6kb2

Pathway: AKT phosphorylates targets in the nucleus
Reactome R-RNO-198693; GO: phosphatidylinositol 3-kinase/protein kinase B signal transduction (GO:0043491)

Parent pathway: PI3K/AKT Signaling